Pathway: Proteasome - Cryptococcus bacillisporus
KEGG pathway cbas03050
Organism: Cryptococcus bacillisporus (Eukaryotes > Fungi > Basidiomycetes > Tremellomycetes)
Projected from a reference pathway through KEGG orthologs, so not all of it need apply to this organism.
Class: Genetic Information Processing > Folding, sorting and degradation

The proteasome is a protein-destroying apparatus involved in many essential cellular functions, such as regulation of cell cycle, cell differentiation, signal transduction pathways, antigen processing for appropriate immune responses, stress signaling, inflammatory responses, and apoptosis. It is capable of degrading a variety of cellular proteins in a rapid and timely fashion and most substrate proteins are modified by ubiquitin before their degradation by the proteasome. The proteasome is a large protein complex consisting of a proteolytic core called the 20S particle and ancillary factors that regulate its activity in various ways. The most common form is the 26S proteasome containing one 20S core particle and two 19S regulatory particles that enable the proteasome to degrade ubiquitinated proteins by an ATP-dependent mechanism. Another form is the immunoproteasome containing two 11S regulatory particles, PA28 alpha and PA28 beta, which are induced by interferon gamma under the conditions of intensified immune response. Other regulatory particles include PA28 gamma and PA200. Although PA28 gamma also belongs to a family of activators of the 20S proteasome, it is localized within the nucleus and forms a homoheptamer. PA28 gamma has been implicated in the regulation of cell cycle progression and apoptosis. PA200 has been identified as a large nuclear protein that stimulates proteasomal hydrolysis of peptides.

Genes:
I312_101608 (91981656): 20S proteasome subunit alpha 6 [K02725; EC 3.4.25.1]
I312_101483 (91981531): 20S proteasome subunit alpha 2 [K02726; EC 3.4.25.1]
I312_103353 (91983398): 20S proteasome subunit alpha 7 [K02727; EC 3.4.25.1]
I312_103860 (91983905): 20S proteasome subunit alpha 3 [K02728; EC 3.4.25.1]
I312_105673 (91985718): 20S proteasome subunit alpha 5 [K02729; EC 3.4.25.1]
I312_101543 (91981591): 20S proteasome subunit alpha 1 [K02730; EC 3.4.25.1]
I312_100504 (91980552): 20S proteasome subunit alpha 4 [K02731; EC 3.4.25.1]
I312_103782 (91983827): 20S proteasome subunit beta 6 [K02732; EC 3.4.25.1]
I312_102187 (91982235): 20S proteasome subunit beta 4 [K02734; EC 3.4.25.1]
I312_101342 (91981390): 20S proteasome subunit beta 3 [K02735; EC 3.4.25.1]
I312_105244 (91985289): 20S proteasome subunit beta 7 [K02736; EC 3.4.25.1]
I312_103882 (91983927): 20S proteasome subunit beta 5 [K02737; EC 3.4.25.1]
I312_101355 (91981403): 20S proteasome subunit beta 1 [K02738; EC 3.4.25.1]
I312_102036 (91982084): 20S proteasome subunit beta 2 [K02739; EC 3.4.25.1]
I312_100012 (91980060): 26S proteasome regulatory subunit N1 [K03028]
I312_101241 (91981289): 26S proteasome regulatory subunit N10 [K03029]
I312_102599 (91982646): 26S proteasome regulatory subunit N11 [K03030]
I312_102847 (91982893): 26S proteasome regulatory subunit N12 [K03031]
I312_106033 (91986077): 26S proteasome regulatory subunit N2 [K03032]
I312_102437 (91982484): 26S proteasome regulatory subunit N3 [K03033]
I312_100463 (91980511): 26S proteasome regulatory subunit N5 [K03035]
I312_106541 (91986584): 26S proteasome regulatory subunit N6 [K03036]
I312_105515 (91985560): 26S proteasome regulatory subunit N7 [K03037]
I312_102421 (91982468): 26S proteasome regulatory subunit N8 [K03038]
I312_101555 (91981603): 26S proteasome regulatory subunit N9 [K03039]
I312_105052 (91985097): 26S proteasome regulatory subunit T1 [K03061]
I312_104466 (91984511): 26S proteasome regulatory subunit T2 [K03062]
I312_101444 (91981492): 26S proteasome regulatory subunit T3 [K03063]
I312_106646 (91986689): 26S proteasome regulatory subunit T4 [K03064]
I312_106007 (91986051): 26S proteasome regulatory subunit T5 [K03065]
I312_100101 (91980149): 26S proteasome regulatory subunit T6 [K03066]
I312_104325 (91984370): 26S proteasome regulatory subunit N13 [K06691]
I312_103680 (91983725): proteasome activator subunit 4 [K06699]
I312_106501 (91986544): 26 proteasome complex subunit DSS1 [K10881]
I312_100220 (91980268): proteasome maturation protein [K11599]
